# Vesicle trafficking > multi-pathway trafficking regulation > target membrane fusion

Organism: Physcomitrium patens
Source: MapMan bin assignment (MapMan store resource 542)

Vesicle trafficking > multi-pathway trafficking regulation > target membrane fusion > SNARE membrane fusion complexes (65):
- pp3c10_9140v3.1
- pp3c11_11980v3.1
- pp3c11_4820v3.1
- pp3c11_5240v3.1
- pp3c12_11090v3.1
- pp3c12_18190v3.1
- pp3c12_22240v3.1
- pp3c13_17240v3.1
- pp3c13_7140v3.1
- pp3c13_8740v3.1
- pp3c14_10430v3.1
- pp3c14_11430v3.1
- pp3c14_26140v3.1
- pp3c14_7230v3.1
- pp3c15_360v3.1
- pp3c16_16980v3.1
- pp3c16_3280v3.1
- pp3c16_5350v3.1
- pp3c17_10260v3.1
- pp3c17_14090v3.1
- pp3c17_14710v3.1
- pp3c17_17260v3.1
- pp3c17_22240v3.1
- pp3c17_23220v3.1
- pp3c17_7490v3.1
- pp3c18_17330v3.1
- pp3c19_4690v3.1
- pp3c1_23940v3.1
- pp3c1_23960v3.1
- pp3c1_24590v3.1
- pp3c1_30760v3.1
- pp3c1_32820v3.1
- pp3c1_4490v3.1
- pp3c1_6470v3.1
- pp3c20_6780v3.1
- pp3c23_4510v3.1
- pp3c24_6430v3.1
- pp3c24_8580v3.1
- pp3c24_8583v3.1
- pp3c26_1180v3.1
- pp3c26_15170v3.1
- pp3c27_2650v3.1
- pp3c27_3370v3.1
- pp3c2_2310v3.1
- pp3c2_35310v3.1
- pp3c2_7850v3.1
- pp3c2_9440v3.1
- pp3c3_11610v3.1
- pp3c3_13140v3.1
- pp3c3_23960v3.1
- pp3c3_31110v3.1
- pp3c4_11440v3.1
- pp3c4_13580v3.1
- pp3c4_27680v3.1
- pp3c4_32180v3.1
- pp3c6_23290v3.1
- pp3c6_24680v3.1
- pp3c6_25680v3.1
- pp3c7_10130v3.1
- pp3c7_13000v3.1
- pp3c7_22590v3.1
- pp3c7_23690v3.1
- pp3c8_14310v3.1
- pp3c9_1060v3.1
- pp3c9_13620v3.1

Vesicle trafficking > multi-pathway trafficking regulation > target membrane fusion > regulation (9):
- pp3c10_2610v3.1
- pp3c18_21360v3.1
- pp3c2_19730v3.1
- pp3c17_810v3.1
- pp3c2_16270v3.1
- pp3c24_9330v3.1
- pp3c1_26350v3.1
- pp3c18_14770v3.1
- pp3c22_5920v3.1

Identifier: 22.5.3
Parent bin: Vesicle trafficking > multi-pathway trafficking regulation
Child terms with annotated genes: Vesicle trafficking > multi-pathway trafficking regulation > target membrane fusion > SNARE membrane fusion complexes (65); Vesicle trafficking > multi-pathway trafficking regulation > target membrane fusion > regulation (9)
